Organism: Porphyromonas gingivalis ATCC 33277. Proteins placed by automatic annotation (unreviewed entries).

Sub-pathway: UMP from uridine
Step 1 of 1: uridine/cytidine kinase (EC 2.7.1.48). Genes: udk (PGN_1722, B2RLJ6)
  cytidine + ATP = CMP + ADP + H(+) [RHEA:24674]
  uridine + ATP = UMP + ADP + H(+) [RHEA:16825]

Pathway: UMP biosynthesis via salvage pathway (pyrimidine metabolism) in Porphyromonas gingivalis ATCC 33277.
